Pathway: Cysteine and methionine metabolism - Prochlorococcus marinus MIT 9303
KEGG pathway pmf00270
Organism: Prochlorococcus marinus MIT 9303 (Prokaryotes > Bacteria > Cyanobacteriota > Prochlorococcus)
Genes are placed on KEGG's reference pathway by orthology. The organism may not use every step.
Class: Metabolism > Amino acid metabolism

Cysteine and methionine are sulfur-containing amino acids. Cysteine is synthesized from serine through different pathways in different organism groups. In bacteria and plants, cysteine is converted from serine (via acetylserine) by transfer of hydrogen sulfide. In animals, methionine-derived homocysteine is used as sulfur source and its condensation product with serine (cystathionine) is converted to cysteine. Cysteine is metabolized to pyruvate in multiple routes. Methionine is an essential amino acid, which animals cannot synthesize. In bacteria and plants, methionine is synthesized from aspartate. S-Adenosylmethionine (SAM), synthesized from methionine and ATP, is a methyl group donor in many important transfer reactions including DNA methylation for regulation of gene expression. SAM may also be used to regenerate methionine in the methionine salvage pathway.

Cysteine biosynthesis, serine => cysteine (module M00021, complete in this genome):
1. L-Serine <=> O-Acetyl-L-serine. L-Serine + Acetyl-CoA <=> O-Acetyl-L-serine + CoA (R00586, EC 2.3.1.30). Catalysed by serine O-acetyltransferase: cysE (P9303_01521).
2. O-Acetyl-L-serine + Hydrogen sulfide => L-Cysteine. O-Acetyl-L-serine + Hydrogen sulfide <=> L-Cysteine + Acetate (R00897, EC 2.5.1.47). Catalysed by cysteine synthase: P9303_21201, P9303_26311.

Methionine salvage pathway (module M00034, partly present):
1. L-Methionine => S-Adenosyl-L-methionine. Orthophosphate + Diphosphate + S-Adenosyl-L-methionine <=> ATP + L-Methionine + H2O (R00177, EC 2.5.1.6). Catalysed by S-adenosylmethionine synthetase: metK (P9303_22181).
2. S-Adenosyl-L-methionine => S-Adenosylmethioninamine. S-Adenosyl-L-methionine + H+ <=> S-Adenosylmethioninamine + CO2 (R00178, EC 4.1.1.50). Catalysed by S-adenosylmethionine decarboxylase: speD (P9303_22791).
3. S-Adenosylmethioninamine => 5'-Methylthioadenosine. S-Adenosylmethioninamine + Putrescine <=> 5'-Methylthioadenosine + Spermidine (R01920, EC 2.5.1.16). Catalysed by spermidine synthase: speE (P9303_29501).
4. 5'-Methylthioadenosine => 5-Methylthio-D-ribose. Reaction R01401. No gene is listed for this step.
5. 5-Methylthio-D-ribose => S-Methyl-5-thio-D-ribose 1-phosphate. Reaction R04143. No gene is listed for this step.
Alternative to steps 4-5: 5'-Methylthioadenosine => S-Methyl-5-thio-D-ribose 1-phosphate. 5'-Methylthioadenosine + Orthophosphate <=> Adenine + S-Methyl-5-thio-D-ribose 1-phosphate (R01402, EC 2.4.2.28). Catalysed by 5'-methylthioadenosine phosphorylase: P9303_25331; purine-nucleoside/S-methyl-5'-thioadenosine phosphorylase / adenosine deaminase: P9303_07731.
6. S-Methyl-5-thio-D-ribose 1-phosphate <=> S-Methyl-5-thio-D-ribulose 1-phosphate (R04420, EC 5.3.1.23). Catalysed by methylthioribose-1-phosphate isomerase: P9303_25341.
7. S-Methyl-5-thio-D-ribulose 1-phosphate => 2,3-Diketo-5-methylthiopentyl-1-phosphate. S-Methyl-5-thio-D-ribulose 1-phosphate <=> 2,3-Diketo-5-methylthiopentyl-1-phosphate + H2O (R07392, EC 4.2.1.109). Catalysed by methylthioribulose-1-phosphate dehydratase: P9303_21771.
8. 2,3-Diketo-5-methylthiopentyl-1-phosphate => 2-Hydroxy-3-keto-5-methylthiopentenyl-1-phosphate. Reaction R07393. No gene is listed for this step.
9. 2-Hydroxy-3-keto-5-methylthiopentenyl-1-phosphate => 1,2-Dihydroxy-5-(methylthio)pent-1-en-3-one. Reaction R07394. No gene is listed for this step.
Alternative to steps 8-9: 2,3-Diketo-5-methylthiopentyl-1-phosphate => 1,2-Dihydroxy-5-(methylthio)pent-1-en-3-one. 2,3-Diketo-5-methylthiopentyl-1-phosphate + H2O <=> 1,2-Dihydroxy-5-(methylthio)pent-1-en-3-one + Orthophosphate (R07395, EC 3.1.3.77). Catalysed by enolase-phosphatase E1: P9303_21781.
10. 1,2-Dihydroxy-5-(methylthio)pent-1-en-3-one => 4-Methylthio-2-oxobutanoic acid. 1,2-Dihydroxy-5-(methylthio)pent-1-en-3-one + Oxygen <=> 4-Methylthio-2-oxobutanoic acid + Formate (R07364, EC 1.13.11.54). Catalysed by 1,2-dihydroxy-3-keto-5-methylthiopentene dioxygenase: P9303_21601.
11. 4-Methylthio-2-oxobutanoic acid => L-Methionine. Reaction R07396 or R12507. No gene is listed for this step.

Methionine biosynthesis, aspartate => homoserine => methionine (module M00017, partly present):
1. L-Aspartate => 4-Phospho-L-aspartate. ATP + L-Aspartate <=> ADP + 4-Phospho-L-aspartate (R00480, EC 2.7.2.4). Catalysed by aspartate kinase: lysC (P9303_00821).
2. 4-Phospho-L-aspartate => L-Aspartate 4-semialdehyde. L-Aspartate 4-semialdehyde + Orthophosphate + NADP+ <=> 4-Phospho-L-aspartate + NADPH + H+ (R02291, EC 1.2.1.11). Catalysed by aspartate-semialdehyde dehydrogenase: asd (P9303_00711).
3. L-Aspartate 4-semialdehyde <=> L-Homoserine. L-Homoserine + NAD+ <=> L-Aspartate 4-semialdehyde + NADH + H+ (R01773, EC 1.1.1.3). Catalysed by homoserine dehydrogenase: thrA (P9303_08881). Alternatively: L-Homoserine + NADP+ <=> L-Aspartate 4-semialdehyde + NADPH + H+ (R01775, EC 1.1.1.3). Catalysed by homoserine dehydrogenase: thrA.
4. L-Homoserine <=> O-Succinyl-L-homoserine. Succinyl-CoA + L-Homoserine <=> CoA + O-Succinyl-L-homoserine (R01777, EC 2.3.1.46). Catalysed by homoserine O-succinyltransferase/O-acetyltransferase: metA (P9303_13181).
5. O-Succinyl-L-homoserine => L-Cystathionine. O-Succinyl-L-homoserine + L-Cysteine <=> L-Cystathionine + Succinate (R03260, EC 2.5.1.48). Catalysed by cystathionine gamma-synthase: P9303_21191.
6. From the product of step 3: L-Homoserine => O-Phospho-L-homoserine. ATP + L-Homoserine <=> ADP + O-Phospho-L-homoserine (R01771, EC 2.7.1.39). Catalysed by homoserine kinase: thrB (P9303_18581).
7. O-Phospho-L-homoserine => L-Cystathionine. Reaction R13363. No gene is listed for this step.
8. L-Cystathionine => L-Homocysteine. Reaction R01286. No gene is listed for this step.
9. L-Homocysteine => L-Methionine. 5-Methyltetrahydrofolate + L-Homocysteine <=> Tetrahydrofolate + L-Methionine (R00946, EC 2.1.1.13). Catalysed by 5-methyltetrahydrofolate--homocysteine methyltransferase: metH (P9303_14891).

Further reactions:
L-Cystathionine <=> L-Cysteine. L-Cystathionine + H2O <=> L-Cysteine + Ammonia + 2-Oxobutanoate (R01001, EC 4.4.1.1). Catalysed by cystathionine gamma-lyase: metB (P9303_21181).
S-Adenosyl-L-homocysteine => L-Homocysteine. S-Adenosyl-L-homocysteine + H2O <=> Adenosine + L-Homocysteine (R00192, EC 3.13.2.1). Catalysed by adenosylhomocysteinase: sam1 (P9303_01751).
Methanethiol => L-Methionine. O-Acetyl-L-homoserine + Methanethiol <=> L-Methionine + Acetate (R00651, EC 2.5.1.49). Catalysed by O-acetylhomoserine (thiol)-lyase: met17 (P9303_13191).
1,2-Dihydroxy-5-(methylthio)pent-1-en-3-one => 3-(Methylthio)propanoate. 1,2-Dihydroxy-5-(methylthio)pent-1-en-3-one + Oxygen <=> 3-(Methylthio)propanoate + Formate + CO (R07363, EC 1.13.11.53). Catalysed by 1,2-dihydroxy-3-keto-5-methylthiopentene dioxygenase: P9303_21601.
L-Homoserine => O-Acetyl-L-homoserine. Acetyl-CoA + L-Homoserine <=> CoA + O-Acetyl-L-homoserine (R01776, EC 2.3.1.31). Catalysed by homoserine O-succinyltransferase/O-acetyltransferase: metA.
O-Acetyl-L-homoserine => L-Homocysteine. O-Acetyl-L-homoserine + Hydrogen sulfide <=> L-Homocysteine + Acetate (R01287, EC 2.5.1.49). Catalysed by O-acetylhomoserine (thiol)-lyase: met17.
O-Acetyl-L-homoserine => L-Homocysteine. O-Acetyl-L-homoserine + Thiosulfate + Thioredoxin + H+ <=> L-Homocysteine + Sulfite + Thioredoxin disulfide + Acetate (R02026). Catalysed by cystathionine gamma-synthase: P9303_21191; O-acetylhomoserine (thiol)-lyase: met17.
O-Acetyl-L-homoserine => L-Cystathionine. O-Acetyl-L-homoserine + L-Cysteine <=> L-Cystathionine + Acetate (R03217, EC 2.5.1.48). Catalysed by cystathionine gamma-synthase: P9303_21191.
O-Succinyl-L-homoserine => 2-Oxobutanoate. O-Succinyl-L-homoserine + H2O <=> 2-Oxobutanoate + Succinate + Ammonia (R00999, EC 2.5.1.48). Catalysed by cystathionine gamma-synthase: P9303_21191.
2-Oxobutanoate <=> (S)-2-Aminobutanoate. (S)-2-Aminobutanoate + 2-Oxoglutarate <=> 2-Oxobutanoate + L-Glutamate (R10991, EC 2.6.1.42). Catalysed by branched-chain amino acid aminotransferase: ilvE (P9303_14901).
O-Succinyl-L-homoserine => L-Homocysteine. O-Succinyl-L-homoserine + Hydrogen sulfide <=> L-Homocysteine + Succinate (R01288, EC 2.5.1.48). Catalysed by cystathionine gamma-synthase: P9303_21191.
L-Cysteine <=> Pyruvate. L-Cysteine + H2O <=> Hydrogen sulfide + Pyruvate + Ammonia (R00782, EC 4.4.1.1). Catalysed by cystathionine gamma-lyase: metB.
3-Sulfino-L-alanine => 3-Sulfinylpyruvate. 3-Sulfino-L-alanine + 2-Oxoglutarate <=> 3-Sulfinylpyruvate + L-Glutamate (R02619, EC 2.6.1.1). Catalysed by aspartate aminotransferase: aspC (P9303_14321).
L-Cysteine <=> Mercaptopyruvate. L-Cysteine + 2-Oxoglutarate <=> Mercaptopyruvate + Glutamate (R00896, EC 2.6.1.1). Catalysed by aspartate aminotransferase: aspC.
L-Cysteate <=> 3-Sulfopyruvate. L-Cysteate + 2-Oxoglutarate <=> 3-Sulfopyruvate + L-Glutamate (R02433, EC 2.6.1.1). Catalysed by aspartate aminotransferase: aspC.
L-Cystine => Thiocysteine. L-Cystine + H2O <=> Pyruvate + Ammonia + Thiocysteine (R02408, EC 4.4.1.1). Catalysed by cystathionine gamma-lyase: metB.
3-Phosphonooxypyruvate <=> 3-Phospho-D-glycerate. 3-Phospho-D-glycerate + NAD+ <=> 3-Phosphonooxypyruvate + NADH + H+ (R01513, EC 1.1.1.95). Catalysed by D-3-phosphoglycerate dehydrogenase / 2-oxoglutarate reductase: serA (P9303_05241).
O-Phospho-L-serine => L-Cysteine. O-Phospho-L-serine + Hydrogen sulfide <=> L-Cysteine + Orthophosphate (R07274, EC 2.5.1.47). Catalysed by cysteine synthase: P9303_21201, P9303_26311.

Modules complete in this genome:
Cysteine biosynthesis, serine => cysteine (M00021)
